Lipopolysaccharide biosynthesis in Halomonas daqiaonensis

Class: Bacterial outer membrane biogenesis. Proteins placed by automatic annotation (unreviewed entries).

Member: 3-deoxy-8-phosphooctulonate synthase (EC 2.5.1.55). Genes: kdsA (SAMN04488129_10920, A0A1H7PE11)
  D-arabinose 5-phosphate + phosphoenolpyruvate + H2O = 3-deoxy-alpha-D-manno-2-octulosonate-8-phosphate + phosphate [RHEA:14053]
Member: Kdo2-lipid IVA acyltransferase (EC 2.3.1.241). Genes: lpxL (SAMN04488129_106130, A0A1H7M4T0)
  an alpha-Kdo-(2->4)-alpha-Kdo-(2->6)-lipid IVA + a fatty acyl-[ACP] = an alpha-Kdo-(2->4)-alpha-Kdo-(2->6)-(acyl)-lipid IVA + holo-[ACP] [RHEA:69396]
